Protein modification > targeting peptide maturation > mitochondrion > MPP mitochondrial signal peptidase heterodimer > subunit beta
Populus trichocarpa, MapMan bin assignment (PLAZA 5.0)

Identifier: 18.11.2.2.2
Parent bin: Protein modification > targeting peptide maturation > mitochondrion > MPP mitochondrial signal peptidase heterodimer

Genes assigned to this bin (2):
- LOC7480598 (probable mitochondrial-processing peptidase subunit beta, mitochondrial)
- LOC7484568 (probable mitochondrial-processing peptidase subunit beta, mitochondrial)
